One subsystem of AGORA2 Nigerium massiliense SIT5, a genome-scale metabolic model of Nigerium massiliense SIT5, version 2.01: 18 reactions and 4 genes.
Reactions are grouped by the subsystem they have in other AGORA2 strains.

1. Hydrolysis of L-alanyl-L-aspartate, EC 3.4.11.23
   L-alanyl-L-aspartate + H2O <-> L-alanine + L-aspartate  (cytoplasm)
   Genes: BN1187_RS01230 or BN1187_RS11605 or BN1187_RS11445 or BN1187_RS10100

2. Hydrolysis of L-alanyl-L-glutamine, EC 3.4.11.23
   L-alanyl-L-glutamine + H2O <-> L-alanine + L-glutamine  (cytoplasm)
   Genes: BN1187_RS11605 or BN1187_RS01230 or BN1187_RS11445 or BN1187_RS10100

3. Hydrolysis of L-alanyl-L-glutamate, EC 3.4.11.23
   L-alanyl-L-glutamate + H2O <-> L-alanine + L-glutamate  (cytoplasm)
   Genes: BN1187_RS11605 or BN1187_RS01230 or BN1187_RS11445 or BN1187_RS10100

4. Hydrolysis of L-alanylglycine, EC 3.4.11.23
   L-alanylglycine + H2O <-> L-alanine + Glycine  (cytoplasm)
   Genes: BN1187_RS01230 or BN1187_RS11605 or BN1187_RS11445 or BN1187_RS10100

5. Hydrolysis of L-alanyl-L-histidine, EC 3.4.11.23
   L-alanyl-L-histidine + H2O <-> L-alanine + L-histidine  (cytoplasm)
   Genes: BN1187_RS11605 or BN1187_RS01230 or BN1187_RS11445 or BN1187_RS10100

6. Hydrolysis of L-alanyl-L-leucine, EC 3.4.11.23
   L-alanyl-L-leucine + H2O <-> L-alanine + L-leucine  (cytoplasm)
   Genes: BN1187_RS11605 or BN1187_RS01230 or BN1187_RS11445 or BN1187_RS10100

7. Hydrolysis of L-alanyl-L-threonine, EC 3.4.11.23
   L-alanyl-L-threonine + H2O <-> L-alanine + L-threonine  (cytoplasm)
   Genes: BN1187_RS01230 or BN1187_RS11605 or BN1187_RS11445 or BN1187_RS10100

8. Hydrolysis of L-methionyl-L-alanine, EC 3.4.11.23
   H2O + L-methionyl-L-alanine <-> L-alanine + L-methionine  (cytoplasm)
   Genes: BN1187_RS01230 or BN1187_RS11605 or BN1187_RS11445 or BN1187_RS10100

9. Hydrolysis of Glycyl-L-methionine, EC 3.4.11.23
   Glycyl-L-methionine + H2O <-> Glycine + L-methionine  (cytoplasm)
   Genes: BN1187_RS11605 or BN1187_RS01230 or BN1187_RS11445 or BN1187_RS10100

10. Hydrolysis of Glycyl-L-asparagine, EC 3.4.11.23
   Glycyl-L-asparagine + H2O <-> L-asparagine + Glycine  (cytoplasm)
   Genes: BN1187_RS01230 or BN1187_RS11605 or BN1187_RS11445 or BN1187_RS10100

11. Hydrolysis of Glycyl-L-aspartate, EC 3.4.11.23
   Glycyl-L-aspartate + H2O <-> L-aspartate + Glycine  (cytoplasm)
   Genes: BN1187_RS01230 or BN1187_RS11605 or BN1187_RS11445 or BN1187_RS10100

12. Hydrolysis of Glycyl-L-glutamine, EC 3.4.11.23
   Glycyl-L-glutamine + H2O <-> L-glutamine + Glycine  (cytoplasm)
   Genes: BN1187_RS11605 or BN1187_RS01230 or BN1187_RS11445 or BN1187_RS10100

13. Hydrolysis of Glycyl-L-glutamate, EC 3.4.11.23
   Glycyl-L-glutamate + H2O <-> L-glutamate + Glycine  (cytoplasm)
   Genes: BN1187_RS01230 or BN1187_RS11605 or BN1187_RS11445 or BN1187_RS10100

14. Hydrolysis of Glycylleucine, EC 3.4.11.2
   Glycylleucine + H2O <-> Glycine + L-leucine  (cytoplasm)
   Genes: BN1187_RS11605 or BN1187_RS01230 or BN1187_RS11445 or BN1187_RS10100

15. Hydrolysis of Glycylphenylalanine, EC 3.4.11.2
   Glycylphenylalanine + H2O <-> Glycine + L-phenylalanine  (cytoplasm)
   Genes: BN1187_RS11605 or BN1187_RS01230 or BN1187_RS11445 or BN1187_RS10100

16. Hydrolysis of Prolylglycine, EC 3.4.13.18
   Glycylproline + H2O <-> Glycine + L-proline  (cytoplasm)
   Genes: BN1187_RS01230 or BN1187_RS11605 or BN1187_RS11445 or BN1187_RS10100

17. Hydrolysis of Glycyl-L-tyrosine, EC 3.4.11.23
   Glycyl-L-tyrosine + H2O <-> Glycine + L-tyrosine  (cytoplasm)
   Genes: BN1187_RS11605 or BN1187_RS01230 or BN1187_RS11445 or BN1187_RS10100

18. Gly-Cys aminopeptidase
   Gly-Cys + H2O -> L-cysteine + Glycine  (cytoplasm)
   Genes: BN1187_RS01230 or BN1187_RS11605 or BN1187_RS11445 or BN1187_RS10100

Genes: BN1187_RS01230, BN1187_RS11605, BN1187_RS11445, BN1187_RS10100

Subsystem: Peptide metabolism